# Redox homeostasis > ascorbate-based redox regulation > ascorbate metabolism > L-gulose and D-gluconorate biosynthesis pathways

Organism: Lotus japonicus
Source: MapMan bin assignment (MapMan store resource 543)

Redox homeostasis > ascorbate-based redox regulation > ascorbate metabolism > L-gulose and D-gluconorate biosynthesis pathways > L-gulono-1,4-lactone oxidase (GULLO) (4):
lotjagi1g1v0796200, lotjagi1g1v0796300, lotjagi3g1v0054600, lotjagi3g1v0401900

Identifier: 10.5.8.2
Parent bin: Redox homeostasis > ascorbate-based redox regulation > ascorbate metabolism
Child terms with annotated genes: Redox homeostasis > ascorbate-based redox regulation > ascorbate metabolism > L-gulose and D-gluconorate biosynthesis pathways > L-gulono-1,4-lactone oxidase (GULLO) (4)
